MapMan bin: Cell wall organisation > hemicellulose > xyloglucan > biosynthesis
Species: Vaccinium macrocarpon
Database: MapMan bin assignment (PLAZA 5.0)
Identifier: 21.2.1.1
Parent bin: Cell wall organisation > hemicellulose > xyloglucan
Child terms with annotated genes: Cell wall organisation > hemicellulose > xyloglucan > biosynthesis > 1,4-beta-glucan synthase (CSLC) (5); Cell wall organisation > hemicellulose > xyloglucan > biosynthesis > 1,6-alpha-xylosyltransferase (XXT) (3); Cell wall organisation > hemicellulose > xyloglucan > biosynthesis > 1,2-alpha-fucosyltransferase (FUT) (1); Cell wall organisation > hemicellulose > xyloglucan > biosynthesis > galacturonosyltransferase (XUT1) (1); Cell wall organisation > hemicellulose > xyloglucan > biosynthesis > galactosyltransferase (XLT2) (1)

Cell wall organisation > hemicellulose > xyloglucan > biosynthesis > 1,4-beta-glucan synthase (CSLC) (5):
- vmacro14710
- vmacro04602
- vmacro05797
- vmacro21410
- vmacro17062

Cell wall organisation > hemicellulose > xyloglucan > biosynthesis > 1,6-alpha-xylosyltransferase (XXT) (3):
- vmacro08150
- vmacro08152
- vmacro08151

Cell wall organisation > hemicellulose > xyloglucan > biosynthesis > 1,2-alpha-fucosyltransferase (FUT) (1):
vmacro17564

Cell wall organisation > hemicellulose > xyloglucan > biosynthesis > galacturonosyltransferase (XUT1) (1):
- vmacro11318

Cell wall organisation > hemicellulose > xyloglucan > biosynthesis > galactosyltransferase (XLT2) (1):
- vmacro05425
